Organism: Manihot esculenta

Inferred computationally, by protein orthology, from the curated rice pathway; names of forms and residue numbers follow that pathway's proteins.

Steps (the source gives no order; links and order are inferred where one step's product is used by another):

(1) aspartate kinase plastidic
Equation: L-Asp + ATP -> 4-Phospho-L-aspartate + ADP
Compartment: plastid stroma
Catalysed by: aspartate kinase, aspartate kinase activity (EC 2.7.2.4)
Where:
  L-Asp = L-aspartate(1-)
  4-Phospho-L-aspartate = 4-phospho-L-aspartic acid
  aspartate kinase = any of LOC110626838, Homologues of bifunctional aspartokinase/homoserine dehydrogenase (LOC_OS08G25390.1)
  Homologues of bifunctional aspartokinase/homoserine dehydrogenase (LOC_OS08G25390.1) = any of LOC110606612, LOC110628249, LOC110606744
Leads to: step 2

(2) aspartate-semialdehyde dehydrogenase plastidic
Equation: 4-Phospho-L-aspartate + NADPH + H+ -> L-Aspartate 4-semialdehyde + NADP+ + Pi
Compartment: plastid stroma
Catalysed by: LOC110600765, aspartate-semialdehyde dehydrogenase (NADP+) activity (EC 1.2.1.11)
Where:
  L-Aspartate 4-semialdehyde = L-aspartic 4-semialdehyde
Follows, from another pathway: aspartate kinase
Leads to: step 3

(3) dihydrodipicolinate synthase plastidic
Equation: L-Aspartate 4-semialdehyde + PYR -> 2,3-Dihydrodipicolinate + 2 H2O
Compartment: plastid stroma
Catalysed by: Homologues of dihydrodipicolinate synthase (LOC_OS04G18200.1), amine-lyase activity (EC 4.3.3)
Where:
  PYR = pyruvate
  2,3-Dihydrodipicolinate = (S)-2,3-dihydrodipicolinic acid
  Homologues of dihydrodipicolinate synthase (LOC_OS04G18200.1) = any of LOC110609135, LOC110608508
Leads to: step 4

(4) dihydrodipicolinate reductase plastidic
Equation: 2,3-Dihydrodipicolinate + H+ + NAD(P)H -> L-2,3,4,5-Tetrahydrodipicolinate + NAD(P)+
Compartment: plastid stroma
Catalysed by: dihydrodipicolinate reductase, 4-hydroxy-tetrahydrodipicolinate reductase activity (EC 1.17.1.8)
Where:
  NAD(P)H = any of NADH, NADPH
  L-2,3,4,5-Tetrahydrodipicolinate = (S)-2,3,4,5-tetrahydrodipicolinate(2-)
  NAD(P)+ = any of NAD+, NADP+
  dihydrodipicolinate reductase = any of LOC110614482, LOC110618087
Follows, from another pathway: dihydrodipicolinate synthase
Leads to: step 5

(5) diaminopimelate aminotransferase plastidic
Equation: L-2,3,4,5-Tetrahydrodipicolinate + L-Glu + H2O -> LL-2,6-Diaminopimelate + 2OG
Compartment: plastid stroma
Catalysed by: diaminopimelate aminotransferase, transaminase activity (EC 2.6.1)
Where:
  L-Glu = L-glutamate(1-)
  LL-2,6-Diaminopimelate = LL-2,6-diaminopimelic acid
  2OG = 2-oxoglutarate(2-)
  diaminopimelate aminotransferase = any of Homologues of Aminotransferase (LOC_Os03g09910), Homologues of diaminopimelate aminotransferase (LOC_Os03g18810)
  Homologues of Aminotransferase (LOC_Os03g09910) = any of LOC110606972, LOC110631013
  Homologues of diaminopimelate aminotransferase (LOC_Os03g18810) = any of LOC110619555, LOC110624783
Follows, from another pathway: dihydrodipicolinate reductase

(6) diaminopimelate decarboxylase plastidic
Equation: H+ + meso-diaminopimelate -> CO2 + L-Lys
Compartment: plastid stroma
Catalysed by: LOC110613488, diaminopimelate decarboxylase activity (EC 4.1.1.20)
Where:
  meso-diaminopimelate = meso-2,6-diaminopimelic acid
  L-Lys = L-lysinium(1+)

Genes (14): LOC110600765, LOC110606612, LOC110606744, LOC110606972, LOC110608508, LOC110609135, LOC110613488, LOC110614482, LOC110618087, LOC110619555, LOC110624783, LOC110626838, LOC110628249, LOC110631013

Pathway: Lysine biosynthesis VI
Plant Reactome R-MES-1119419; GO: obsolete L-lysine biosynthetic process via diaminopimelate (GO:0009089)

Parent pathway: Amino acid biosynthesis